Organism: Arabidopsis thaliana
Source: MapMan bin assignment (MapMan store resource 532)

Assembly protein (1):
AT1G05020

Adaptor protein (6):
AT1G03050, AT2G01600, AT4G02650, AT4G25940, AT1G14910, AT5G57200

Regulatory protein (1):
AT3G16270

Uncoating protein (7):
- AT1G21660 (Chaperone DnaJ-domain superfamily protein)
- AT1G30280 (Chaperone DnaJ-domain superfamily protein)
- AT4G12770 (Chaperone DnaJ-domain superfamily protein)
- AT4G12780 (Chaperone DnaJ-domain superfamily protein)
- AT4G36520 (Chaperone DnaJ-domain superfamily protein)
- AUL1 (auxin-like 1 protein)
- JAC1 (J-domain protein required for chloroplast accumulation response 1)

Assembly protein (4):
AT1G25240 AT1G68110 AT2G01920 AT1G14686

Cargo adaptor (3):
AT2G43160, AT3G59290, AT5G11710

Protein (1):
AT5G35200

MapMan bin: Vesicle trafficking > multi-pathway trafficking regulation > clathrin coated vesicle (CCV) machinery > CCV accessory factor activities
Identifier: 22.5.1.8
Parent bin: Vesicle trafficking > multi-pathway trafficking regulation > clathrin coated vesicle (CCV) machinery
Child terms with annotated genes: Vesicle trafficking > multi-pathway trafficking regulation > clathrin coated vesicle (CCV) machinery > CCV accessory factor activities > clathrin assembly protein (AP180) (1); Vesicle trafficking > multi-pathway trafficking regulation > clathrin coated vesicle (CCV) machinery > CCV accessory factor activities > adaptor protein (ECA1/2) (6); Vesicle trafficking > multi-pathway trafficking regulation > clathrin coated vesicle (CCV) machinery > CCV accessory factor activities > regulatory protein (MTV1) (1); Vesicle trafficking > multi-pathway trafficking regulation > clathrin coated vesicle (CCV) machinery > CCV accessory factor activities > clathrin uncoating protein (AUL) (7); Vesicle trafficking > multi-pathway trafficking regulation > clathrin coated vesicle (CCV) machinery > CCV accessory factor activities > clathrin assembly protein (PICALM9) (4); Vesicle trafficking > multi-pathway trafficking regulation > clathrin coated vesicle (CCV) machinery > CCV accessory factor activities > clathrin cargo adaptor (Epsin) (3); Vesicle trafficking > multi-pathway trafficking regulation > clathrin coated vesicle (CCV) machinery > CCV accessory factor activities > accessory protein (PlCALM3) (1)
